Trehalose biosynthesis in Halogeometricum pallidum JCM 14848

Class: Glycan biosynthesis. Proteins placed by automatic annotation (unreviewed entries).

Member: trehalose-phosphatase (EC 3.1.3.12). Genes: C474_09659 (M0D6H7)
  alpha,alpha-trehalose 6-phosphate + H2O = alpha,alpha-trehalose + phosphate [RHEA:23420]
